DNA replication in Theileria annulata

Class: Genetic information processing. Proteins placed by automatic annotation (unreviewed entries).

Member: ribonucleoside-diphosphate reductase (EC 1.17.4.1). Genes: TA05060 (Q4UBQ2)
  a 2'-deoxyribonucleoside 5'-diphosphate + [thioredoxin]-disulfide + H2O = a ribonucleoside 5'-diphosphate + [thioredoxin]-dithiol [RHEA:23252]
